One subsystem of Zebrafish-GEM, a genome-scale metabolic model of Danio rerio, version 2.1.0: 76 reactions and 14 genes.

1. alpha-L-fucosidase (keratan sulfate I), EC 3.2.1.51
   H2O + keratan sulfate I => 6-deoxy-L-galactose + keratan sulfate I, degradation product 1  (extracellular)
   Genes: fuca2 or fuca1.1 or fuca1.2

2. alpha-L-fucosidase (keratan sulfate I), EC 3.2.1.51
   H2O + keratan sulfate I => 6-deoxy-L-galactose + keratan sulfate I, degradation product 1  (lysosome)
   Genes: fuca2 or fuca1.1 or fuca1.2

3. aspartylglucosaminidase (keratan sulfate I, degradation product 1), EC 3.5.1.26
   H2O + keratan sulfate I, degradation product 1 => [protein]-L-asparagine + keratan sulfate I, degradation product 2  (lysosome)
   Genes: aga

4. endo-beta-N-acetylglucosaminidase (keratan sulfate I, degradation product 2), EC 3.2.1.96
   H2O + keratan sulfate I, degradation product 2 => keratan sulfate I, degradation product 3 + N-acetylglucosamine  (lysosome)
   Genes: engase

5. N-acetylgalactosamine-6-sulfatase (keratan sulfate I, degradation product 3), EC 3.1.6.4, 3.2.1.18, 3.2.1.23, 3.4.16.5
   H2O + keratan sulfate I, degradation product 3 => keratan sulfate I, degradation product 4 + N-acetylneuraminate  (lysosome)
   Genes: ctsa and galns and glb1 and neu1

6. N-acetylgalactosamine-6-sulfatase (keratan sulfate I, degradation product 4), EC 3.1.6.4, 3.2.1.18, 3.2.1.23, 3.4.16.5
   H2O + keratan sulfate I, degradation product 4 => H+ + keratan sulfate I, degradation product 5 + sulfate  (lysosome)
   Genes: ctsa and galns and glb1 and neu1

7. N-acetylgalactosamine-6-sulfatase (keratan sulfate I, degradation product 5), EC 3.1.6.4, 3.2.1.18, 3.2.1.23, 3.4.16.5
   2 H2O + keratan sulfate I, degradation product 5 => 2 galactose + keratan sulfate I, degradation product 6  (lysosome)
   Genes: ctsa and galns and glb1 and neu1

8. glucosamine (N-acetyl)-6-sulfatase (keratan sulfate I, degradation product 6), EC 3.1.6.14
   H2O + keratan sulfate I, degradation product 6 => H+ + keratan sulfate I, degradation product 7 + sulfate  (lysosome)
   Genes: gnsa

9. beta-N-acetylhexosaminidase (keratan sulfate I, degradation product 7), EC 3.2.1.52
   2 H2O + keratan sulfate I, degradation product 7 => keratan sulfate I, degradation product 8 + 2 N-acetylglucosamine  (lysosome)
   Genes: hexb or hexd or hexa

10. N-acetylgalactosamine-6-sulfatase (keratan sulfate I, degradation product 8), EC 3.1.6.4, 3.2.1.18, 3.2.1.23, 3.4.16.5
   H2O + keratan sulfate I, degradation product 8 => galactose + keratan sulfate I, degradation product 9  (lysosome)
   Genes: ctsa and galns and glb1 and neu1

11. glucosamine (N-acetyl)-6-sulfatase (keratan sulfate I, degradation product 9), EC 3.1.6.14
   H2O + keratan sulfate I, degradation product 9 => H+ + keratan sulfate I, degradation product 10 + sulfate  (lysosome)
   Genes: gnsa

12. beta-N-acetylhexosaminidase (keratan sulfate I, degradation product 10), EC 3.2.1.52
   H2O + keratan sulfate I, degradation product 10 => keratan sulfate I, degradation product 11 + N-acetylglucosamine  (lysosome)
   Genes: hexb or hexd or hexa

13. N-acetylgalactosamine-6-sulfatase (keratan sulfate I, degradation product 11), EC 3.1.6.4, 3.2.1.18, 3.2.1.23, 3.4.16.5
   H2O + keratan sulfate I, degradation product 11 => galactose + keratan sulfate I, degradation product 12  (lysosome)
   Genes: ctsa and galns and glb1 and neu1

14. glucosamine (N-acetyl)-6-sulfatase (keratan sulfate I, degradation product 12), EC 3.1.6.14
   H2O + keratan sulfate I, degradation product 12 => H+ + keratan sulfate I, degradation product 13 + sulfate  (lysosome)
   Genes: gnsa

15. beta-N-acetylhexosaminidase (keratan sulfate I, degradation product 13), EC 3.2.1.52
   H2O + keratan sulfate I, degradation product 13 => keratan sulfate I, degradation product 14 + N-acetylglucosamine  (lysosome)
   Genes: hexb or hexd or hexa

16. N-acetylgalactosamine-6-sulfatase (keratan sulfate I, degradation product 14), EC 3.1.6.4, 3.2.1.18, 3.2.1.23, 3.4.16.5
   H2O + keratan sulfate I, degradation product 14 => galactose + keratan sulfate I, degradation product 15  (lysosome)
   Genes: ctsa and galns and glb1 and neu1

17. glucosamine (N-acetyl)-6-sulfatase (keratan sulfate I, degradation product 15), EC 3.1.6.14
   H2O + keratan sulfate I, degradation product 15 => H+ + keratan sulfate I, degradation product 16 + sulfate  (lysosome)
   Genes: gnsa

18. beta-N-acetylhexosaminidase (keratan sulfate I, degradation product 16), EC 3.2.1.52
   H2O + keratan sulfate I, degradation product 16 => keratan sulfate I, degradation product 17 + N-acetylglucosamine  (lysosome)
   Genes: hexb or hexd or hexa

19. N-acetylgalactosamine-6-sulfatase (keratan sulfate I, degradation product 17), EC 3.1.6.4, 3.2.1.18, 3.2.1.23, 3.4.16.5
   H2O + keratan sulfate I, degradation product 17 => galactose + keratan sulfate I, degradation product 18  (lysosome)
   Genes: ctsa and galns and glb1 and neu1

20. glucosamine (N-acetyl)-6-sulfatase (keratan sulfate I, degradation product 18), EC 3.1.6.14
   H2O + keratan sulfate I, degradation product 18 => H+ + keratan sulfate I, degradation product 19 + sulfate  (lysosome)
   Genes: gnsa

21. beta-N-acetylhexosaminidase (keratan sulfate I, degradation product 19), EC 3.2.1.52
   H2O + keratan sulfate I, degradation product 19 => keratan sulfate I, degradation product 20 + N-acetylglucosamine  (lysosome)
   Genes: hexb or hexd or hexa

22. N-acetylgalactosamine-6-sulfatase (keratan sulfate I, degradation product 20), EC 3.1.6.4, 3.2.1.18, 3.2.1.23, 3.4.16.5
   H2O + keratan sulfate I, degradation product 20 => galactose + keratan sulfate I, degradation product 21  (lysosome)
   Genes: ctsa and galns and glb1 and neu1

23. glucosamine (N-acetyl)-6-sulfatase (keratan sulfate I, degradation product 21), EC 3.1.6.14
   H2O + keratan sulfate I, degradation product 21 => H+ + keratan sulfate I, degradation product 22 + sulfate  (lysosome)
   Genes: gnsa

24. beta-N-acetylhexosaminidase (keratan sulfate I, degradation product 22), EC 3.2.1.52
   H2O + keratan sulfate I, degradation product 22 => keratan sulfate I, degradation product 23 + N-acetylglucosamine  (lysosome)
   Genes: hexb or hexd or hexa

25. N-acetylgalactosamine-6-sulfatase (keratan sulfate I, degradation product 23), EC 3.1.6.4, 3.2.1.18, 3.2.1.23, 3.4.16.5
   H2O + keratan sulfate I, degradation product 23 => galactose + keratan sulfate I, degradation product 24  (lysosome)
   Genes: ctsa and galns and glb1 and neu1

26. glucosamine (N-acetyl)-6-sulfatase (keratan sulfate I, degradation product 24), EC 3.1.6.14
   H2O + keratan sulfate I, degradation product 24 => H+ + keratan sulfate I, degradation product 25 + sulfate  (lysosome)
   Genes: gnsa

27. beta-N-acetylhexosaminidase (keratan sulfate I, degradation product 25), EC 3.2.1.52
   H2O + keratan sulfate I, degradation product 25 => keratan sulfate I, degradation product 26 + N-acetylglucosamine  (lysosome)
   Genes: hexb or hexd or hexa

28. N-acetylgalactosamine-6-sulfatase (keratan sulfate I, degradation product 26), EC 3.1.6.4, 3.2.1.18, 3.2.1.23, 3.4.16.5
   H2O + keratan sulfate I, degradation product 26 => galactose + keratan sulfate I, degradation product 27  (lysosome)
   Genes: ctsa and galns and glb1 and neu1

29. glucosamine (N-acetyl)-6-sulfatase (keratan sulfate I, degradation product 27), EC 3.1.6.14
   H2O + keratan sulfate I, degradation product 27 => H+ + keratan sulfate I, degradation product 28 + sulfate  (lysosome)
   Genes: gnsa

30. beta-N-acetylhexosaminidase (keratan sulfate I, degradation product 28), EC 3.2.1.52
   H2O + keratan sulfate I, degradation product 28 => keratan sulfate I, degradation product 29 + N-acetylglucosamine  (lysosome)
   Genes: hexb or hexd or hexa

31. N-acetylgalactosamine-6-sulfatase (keratan sulfate I, degradation product 29), EC 3.1.6.4, 3.2.1.18, 3.2.1.23, 3.4.16.5
   H2O + keratan sulfate I, degradation product 29 => galactose + keratan sulfate I, degradation product 30  (lysosome)
   Genes: ctsa and galns and glb1 and neu1

32. glucosamine (N-acetyl)-6-sulfatase (keratan sulfate I, degradation product 30), EC 3.1.6.14
   H2O + keratan sulfate I, degradation product 30 => H+ + keratan sulfate I, degradation product 31 + sulfate  (lysosome)
   Genes: gnsa

33. beta-N-acetylhexosaminidase (keratan sulfate I, degradation product 31), EC 3.2.1.52
   H2O + keratan sulfate I, degradation product 31 => keratan sulfate I, degradation product 32 + N-acetylglucosamine  (lysosome)
   Genes: hexb or hexd or hexa

34. N-acetylgalactosamine-6-sulfatase (keratan sulfate I, degradation product 32), EC 3.1.6.4, 3.2.1.18, 3.2.1.23, 3.4.16.5
   H2O + keratan sulfate I, degradation product 32 => galactose + keratan sulfate I, degradation product 33  (lysosome)
   Genes: ctsa and galns and glb1 and neu1

35. glucosamine (N-acetyl)-6-sulfatase (keratan sulfate I, degradation product 33), EC 3.1.6.14
   H2O + keratan sulfate I, degradation product 33 => H+ + keratan sulfate I, degradation product 34 + sulfate  (lysosome)
   Genes: gnsa

36. beta-N-acetylhexosaminidase (keratan sulfate I, degradation product 34), EC 3.2.1.52
   H2O + keratan sulfate I, degradation product 34 => keratan sulfate I, degradation product 35 + N-acetylglucosamine  (lysosome)
   Genes: hexb or hexd or hexa

37. N-acetylgalactosamine-6-sulfatase (keratan sulfate I, degradation product 35), EC 3.1.6.4, 3.2.1.18, 3.2.1.23, 3.4.16.5
   H2O + keratan sulfate I, degradation product 35 => galactose + keratan sulfate I, degradation product 36  (lysosome)
   Genes: ctsa and galns and glb1 and neu1

38. glucosamine (N-acetyl)-6-sulfatase (keratan sulfate I, degradation product 36), EC 3.1.6.14
   H2O + keratan sulfate I, degradation product 36 => H+ + keratan sulfate I, degradation product 37 + sulfate  (lysosome)
   Genes: gnsa

39. beta-N-acetylhexosaminidase (keratan sulfate I, degradation product 37), EC 3.2.1.52
   H2O + keratan sulfate I, degradation product 37 => keratan sulfate I, degradation product 38 + N-acetylglucosamine  (lysosome)
   Genes: hexb or hexd or hexa

40. N-acetylgalactosamine-6-sulfatase (keratan sulfate I, degradation product 38), EC 3.1.6.4, 3.2.1.18, 3.2.1.23, 3.4.16.5
   H2O + keratan sulfate I, degradation product 38 => galactose + keratan sulfate I, degradation product 39  (lysosome)
   Genes: ctsa and galns and glb1 and neu1

41. beta-N-acetylhexosaminidase (keratan sulfate I, degradation product 39), EC 3.2.1.52
   H2O + keratan sulfate I, degradation product 39 => keratan sulfate I, degradation product 40 + N-acetylglucosamine  (lysosome)
   Genes: hexb or hexd or hexa

42. N-acetylgalactosamine-6-sulfatase (keratan sulfate I, degradation product 40), EC 3.1.6.4, 3.2.1.18, 3.2.1.23, 3.4.16.5
   H2O + keratan sulfate I, degradation product 40 => galactose + keratan sulfate I, degradation product 41  (lysosome)
   Genes: ctsa and galns and glb1 and neu1

43. beta-N-acetylhexosaminidase (keratan sulfate I, degradation product 41), EC 3.2.1.52
   H2O + keratan sulfate I, degradation product 41 => (alpha-D-mannosyl)2-beta-D-mannosyl-N-acetylglucosamine + N-acetylglucosamine  (lysosome)
   Genes: hexb or hexd or hexa

44. beta-N-acetylhexosaminidase (keratan sulfate I, degradation product 36), EC 3.2.1.52
   2 H2O + keratan sulfate I, degradation product 36 => H+ + keratan sulfate I, degradation product 38 + N-acetylglucosamine + sulfate  (lysosome)
   Genes: hexb or hexd or hexa

45. beta-N-acetylhexosaminidase (keratan sulfate I, degradation product 33), EC 3.2.1.52
   2 H2O + keratan sulfate I, degradation product 33 => H+ + keratan sulfate I, degradation product 35 + N-acetylglucosamine + sulfate  (lysosome)
   Genes: hexb or hexd or hexa

46. beta-N-acetylhexosaminidase (keratan sulfate I, degradation product 30), EC 3.2.1.52
   2 H2O + keratan sulfate I, degradation product 30 => H+ + keratan sulfate I, degradation product 32 + N-acetylglucosamine + sulfate  (lysosome)
   Genes: hexb or hexd or hexa

47. beta-N-acetylhexosaminidase (keratan sulfate I, degradation product 27), EC 3.2.1.52
   2 H2O + keratan sulfate I, degradation product 27 => H+ + keratan sulfate I, degradation product 29 + N-acetylglucosamine + sulfate  (lysosome)
   Genes: hexb or hexd or hexa

48. beta-N-acetylhexosaminidase (keratan sulfate I, degradation product 24), EC 3.2.1.52
   2 H2O + keratan sulfate I, degradation product 24 => H+ + keratan sulfate I, degradation product 26 + N-acetylglucosamine + sulfate  (lysosome)
   Genes: hexb or hexd or hexa

49. beta-N-acetylhexosaminidase (keratan sulfate I, degradation product 21), EC 3.2.1.52
   2 H2O + keratan sulfate I, degradation product 21 => H+ + keratan sulfate I, degradation product 23 + N-acetylglucosamine + sulfate  (lysosome)
   Genes: hexb or hexd or hexa

50. beta-N-acetylhexosaminidase (keratan sulfate I, degradation product 18), EC 3.2.1.52
   2 H2O + keratan sulfate I, degradation product 18 => H+ + keratan sulfate I, degradation product 20 + N-acetylglucosamine + sulfate  (lysosome)
   Genes: hexb or hexd or hexa

51. beta-N-acetylhexosaminidase (keratan sulfate I, degradation product 15), EC 3.2.1.52
   2 H2O + keratan sulfate I, degradation product 15 => H+ + keratan sulfate I, degradation product 17 + N-acetylglucosamine + sulfate  (lysosome)
   Genes: hexb or hexd or hexa

52. beta-N-acetylhexosaminidase (keratan sulfate I, degradation product 12), EC 3.2.1.52
   2 H2O + keratan sulfate I, degradation product 12 => H+ + keratan sulfate I, degradation product 14 + N-acetylglucosamine + sulfate  (lysosome)
   Genes: hexb or hexd or hexa

53. beta-N-acetylhexosaminidase (keratan sulfate I, degradation product 9), EC 3.2.1.52
   2 H2O + keratan sulfate I, degradation product 9 => H+ + keratan sulfate I, degradation product 11 + N-acetylglucosamine + sulfate  (lysosome)
   Genes: hexb or hexd or hexa

54. beta-N-acetylhexosaminidase (keratan sulfate I, degradation product 6), EC 3.2.1.52
   3 H2O + keratan sulfate I, degradation product 6 => H+ + keratan sulfate I, degradation product 8 + 2 N-acetylglucosamine + sulfate  (lysosome)
   Genes: hexb or hexd or hexa

55. N-acetylgalactosamine-6-sulfatase (keratan sulfate II (core 2-linked)), EC 3.1.6.4, 3.2.1.18, 3.2.1.23, 3.4.16.5
   H2O + keratan sulfate II (core 2-linked) => keratan sulfate II (core 2-linked), degradation product 1 + N-acetylneuraminate  (lysosome)
   Genes: ctsa and galns and glb1 and neu1

56. N-acetylgalactosamine-6-sulfatase, EC 3.1.6.4, 3.2.1.18, 3.2.1.23, 3.4.16.5
   H2O + keratan sulfate II (core 2-linked), degradation product 1 => H+ + keratan sulfate II (core 2-linked), degradation product 2 + sulfate  (lysosome)
   Genes: ctsa and galns and glb1 and neu1

57. N-acetylgalactosamine-6-sulfatase, EC 3.1.6.4, 3.2.1.18, 3.2.1.23, 3.4.16.5
   2 H2O + keratan sulfate II (core 2-linked), degradation product 2 => 2 galactose + keratan sulfate II (core 2-linked), degradation product 3  (lysosome)
   Genes: ctsa and galns and glb1 and neu1

58. glucosamine (N-acetyl)-6-sulfatase, EC 3.1.6.14
   H2O + keratan sulfate II (core 2-linked), degradation product 3 => H+ + keratan sulfate II (core 2-linked), degradation product 4 + sulfate  (lysosome)
   Genes: gnsa

59. beta-N-acetylhexosaminidase (keratan sulfate II), EC 3.2.1.52
   H2O + keratan sulfate II (core 2-linked), degradation product 4 => keratan sulfate II (core 2-linked), degradation product 5 + N-acetylglucosamine  (lysosome)
   Genes: hexb or hexd or hexa

60. N-acetylgalactosamine-6-sulfatase, EC 3.1.6.4, 3.2.1.18, 3.2.1.23, 3.4.16.5
   H2O + keratan sulfate II (core 2-linked), degradation product 5 => galactose + keratan sulfate II (core 2-linked), degradation product 6  (lysosome)
   Genes: ctsa and galns and glb1 and neu1

61. beta-N-acetylhexosaminidase (keratan sulfate II), EC 3.2.1.52
   2 H2O + keratan sulfate II (core 2-linked), degradation product 6 => H+ + keratan sulfate II (core 2-linked), degradation product 8 + N-acetylglucosamine + sulfate  (lysosome)
   Genes: hexb or hexd or hexa

62. N-acetylgalactosamine-6-sulfatase, EC 3.1.6.4, 3.2.1.18, 3.2.1.23, 3.4.16.5
   H2O + keratan sulfate II (core 2-linked), degradation product 8 => galactose + keratan sulfate II (core 2-linked), degradation product 9  (lysosome)
   Genes: ctsa and galns and glb1 and neu1

63. beta-N-acetylhexosaminidase (keratan sulfate II), EC 3.2.1.52
   H2O + keratan sulfate II (core 2-linked), degradation product 9 => F1alpha + N-acetylglucosamine  (lysosome)
   Genes: hexb or hexd or hexa

64. N-acetylgalactosamine-6-sulfatase (F1alpha), EC 3.1.6.4, 3.2.1.18, 3.2.1.23, 3.4.16.5
   F1alpha + H2O => core 6 + galactose  (lysosome)
   Genes: ctsa and galns and glb1 and neu1

65. core 6 hydrolysis
   core 6 + H2O => N-acetylglucosamine + Tn-antigen  (lysosome)

66. N-Acetylgalactosaminidase, Alpha-, EC 3.2.1.49
   H+ + Tn-antigen + UDP => UDP-N-acetyl-D-galactosamine + Protein-Linked Serine Or Threonine Residue (O-Glycosylation Site)  (lysosome)
   Genes: naga
   Evidence: PMID 2174888, 2551294

67. alpha-N-acetylgalactosaminidase (Tn-antigen), EC 3.2.1.49
   H+ + Tn-antigen + UDP => [protein]-L-serine + UDP-N-acetyl-D-galactosamine  (lysosome)
   Genes: naga

68. glucosamine (N-acetyl)-6-sulfatase, EC 3.1.6.14
   H2O + keratan sulfate II (core 2-linked), degradation product 6 => H+ + keratan sulfate II (core 2-linked), degradation product 7 + sulfate  (lysosome)
   Genes: gnsa

69. beta-N-acetylhexosaminidase (keratan sulfate II), EC 3.2.1.52
   H2O + keratan sulfate II (core 2-linked), degradation product 7 => keratan sulfate II (core 2-linked), degradation product 8 + N-acetylglucosamine  (lysosome)
   Genes: hexb or hexd or hexa

70. beta-N-acetylhexosaminidase (keratan sulfate II), EC 3.2.1.52
   2 H2O + keratan sulfate II (core 2-linked), degradation product 3 => H+ + keratan sulfate II (core 2-linked), degradation product 5 + N-acetylglucosamine + sulfate  (lysosome)
   Genes: hexb or hexd or hexa

71. N-acetylgalactosamine-6-sulfatase (keratan sulfate II (core 4-linked)), EC 3.1.6.4, 3.2.1.18, 3.2.1.23, 3.4.16.5
   H2O + keratan sulfate II (core 4-linked) => keratan sulfate II (core 4-linked), degradation product 1 + N-acetylneuraminate  (lysosome)
   Genes: ctsa and galns and glb1 and neu1

72. N-acetylgalactosamine-6-sulfatase, EC 3.1.6.4, 3.2.1.18, 3.2.1.23, 3.4.16.5
   H2O + keratan sulfate II (core 4-linked), degradation product 1 => H+ + keratan sulfate II (core 4-linked), degradation product 2 + sulfate  (lysosome)
   Genes: ctsa and galns and glb1 and neu1

73. N-acetylgalactosamine-6-sulfatase, EC 3.1.6.4, 3.2.1.18, 3.2.1.23, 3.4.16.5
   2 H2O + keratan sulfate II (core 4-linked), degradation product 2 => 2 galactose + keratan sulfate II (core 4-linked), degradation product 3  (lysosome)
   Genes: ctsa and galns and glb1 and neu1

74. glucosamine (N-acetyl)-6-sulfatase, EC 3.1.6.14
   H2O + keratan sulfate II (core 4-linked), degradation product 3 => H+ + keratan sulfate II (core 4-linked), degradation product 4 + sulfate  (lysosome)
   Genes: gnsa

75. beta-N-acetylhexosaminidase (keratan sulfate II), EC 3.2.1.52
   2 H2O + keratan sulfate II (core 4-linked), degradation product 4 => keratan sulfate II (core 2-linked), degradation product 5 + 2 N-acetylglucosamine  (lysosome)
   Genes: hexb or hexd or hexa

76. beta-N-acetylhexosaminidase (keratan sulfate II), EC 3.2.1.52
   3 H2O + keratan sulfate II (core 4-linked), degradation product 3 => H+ + keratan sulfate II (core 2-linked), degradation product 5 + 2 N-acetylglucosamine + sulfate  (lysosome)
   Genes: hexb or hexd or hexa

Subsystem: Keratan sulfate degradation